A KEGG organism pathway
Organism: Paraburkholderia pallida (Prokaryotes > Bacteria > Betaproteobacteria > Paraburkholderia)
Projected from a reference pathway through KEGG orthologs, so not all of it need apply to this organism.

Interactions and regulation (reference wiring, genes placed by orthology)
cheA/E1956_24470 [cheA] activates cheY group (cheY, E1956_24455 [cheY], E1956_38535 [cheY], E1956_03465 [cheY]) and E1956_03500 [cheB]/E1956_43240 [cheBR]/E1956_43660 [cheBR] by phosphorylation.
E1956_03500 [cheB]/E1956_43240 [cheBR]/E1956_43660 [cheBR] activates and inhibits E1956_16355 [mcp] group (E1956_16355 [mcp], E1956_23920 [mcp], E1956_26100 [mcp], E1956_32715 [mcp], E1956_00115 [mcp], E1956_39410 [mcp], E1956_11060 [mcp], E1956_12920 [mcp], E1956_24110 [tsr], E1956_26775 [tsr], E1956_03480 [tsr], E1956_41270 [tsr], E1956_10810 [tsr]) and E1956_24505 [aer]/E1956_41785 [aer]/E1956_44560 [aer] by demethylation.
E1956_24505 [aer]/E1956_41785 [aer]/E1956_44560 [aer] activates the complex of cheW/E1956_26115 [cheW] + cheA/E1956_24470 [cheA].
E1956_16355 [mcp] group activates the complex of cheW/E1956_26115 [cheW] + cheA/E1956_24470 [cheA].
cheY group acts indirectly on the complex of fliN + fliM + fliG.
cheY group dissociates from E1956_24880 [cheC].
E1956_24880 [cheC] binds cheD/E1956_26110 [cheD].
cheD/E1956_26110 [cheD] activates E1956_16355 [mcp] group and E1956_24505 [aer]/E1956_41785 [aer]/E1956_44560 [aer].
The complex of fliN + fliM + fliG acts indirectly on the complex of motA/E1956_25285 [motA] + motB/E1956_25290 [motB].
E1956_26105 [cheR] group (E1956_26105 [cheR], E1956_03490 [cheR], E1956_43240 [cheBR], E1956_43660 [cheBR]) activates and inhibits E1956_16355 [mcp] group and E1956_24505 [aer]/E1956_41785 [aer]/E1956_44560 [aer] by methylation.
cheZ inhibits cheY group by dephosphorylation.
fliN inhibits cheY group by dephosphorylation.
D-Ribose activates E1956_33180 [rbsB] group (E1956_33180 [rbsB], E1956_34240 [rbsB], E1956_35485 [rbsB], E1956_38985 [rbsB], E1956_39740 [rbsB], E1956_10835 [rbsB], E1956_11270 [rbsB]).
Dipeptide activates E1956_28390 [dppA] group (E1956_28390 [dppA], E1956_33935 [dppA], E1956_01860 [dppA], E1956_39775 [dppA]).
Serine activates E1956_24110 [tsr] group (E1956_24110 [tsr], E1956_26775 [tsr], E1956_03480 [tsr], E1956_41270 [tsr], E1956_10810 [tsr]).
E1956_24110 [tsr] group activates the complex of cheW/E1956_26115 [cheW] + cheA/E1956_24470 [cheA].

Genes
E1956_16355: methyl-accepting chemotaxis protein [K03406]
E1956_23920: hypothetical protein [K03406]
E1956_26100: PAS domain S-box protein [K03406]
E1956_32715: methyl-accepting chemotaxis protein [K03406]
E1956_00115: methyl-accepting chemotaxis protein [K03406]
E1956_39410: HAMP domain-containing protein [K03406]
E1956_11060: methyl-accepting chemotaxis protein [K03406]
E1956_12920: methyl-accepting chemotaxis protein [K03406]
E1956_24110: HAMP domain-containing protein [K05874]
E1956_26775: HAMP domain-containing protein [K05874]
E1956_03480: HAMP domain-containing protein [K05874]
E1956_41270: HAMP domain-containing protein [K05874]
E1956_10810: methyl-accepting chemotaxis protein [K05874]
E1956_24505: PAS domain-containing methyl-accepting chemotaxis protein [K03776]
E1956_41785: PAS domain-containing methyl-accepting chemotaxis protein [K03776]
E1956_44560: PAS domain-containing methyl-accepting chemotaxis protein [K03776]
E1956_33180: sugar ABC transporter substrate-binding protein [K10439]
E1956_34240: BMP family ABC transporter substrate-binding protein [K10439]
E1956_35485: sugar ABC transporter substrate-binding protein [K10439]
E1956_38985: ABC transporter [K10439]
E1956_39740: sugar ABC transporter substrate-binding protein [K10439]
E1956_10835: sugar ABC transporter substrate-binding protein [K10439]
E1956_11270: sugar ABC transporter substrate-binding protein [K10439]
E1956_28390: ABC transporter substrate-binding protein [K12368]
E1956_33935: ABC transporter substrate-binding protein [K12368]
E1956_01860: ABC transporter substrate-binding protein [K12368]
E1956_39775: ABC transporter substrate-binding protein [K12368]
E1956_24470: HAMP domain-containing protein [K03407; EC 2.7.13.3]
cheA (E1956_03470): chemotaxis protein CheA [K03407; EC 2.7.13.3]
E1956_26115: hypothetical protein [K03408]
cheW (E1956_03475): chemotaxis protein CheW [K03408]
E1956_24455: response regulator [K03413]
E1956_38535: response regulator [K03413]
E1956_03465: response regulator [K03413]
cheY (E1956_03505): chemotaxis protein CheY [K03413]
E1956_24880: chemotaxis protein [K03410]
cheZ (E1956_03510): protein phosphatase CheZ [K03414]
E1956_03500: chemotaxis response regulator protein-glutamate methylesterase [K03412; EC 3.1.1.61, 3.5.1.44]
E1956_43240: PAS domain S-box protein [K13924; EC 2.1.1.80, 3.1.1.61]
E1956_43660: PAS domain S-box protein [K13924; EC 2.1.1.80, 3.1.1.61]
E1956_26110: hypothetical protein [K03411; EC 3.5.1.44]
cheD (E1956_03495): chemoreceptor glutamine deamidase CheD [K03411; EC 3.5.1.44]
E1956_26105: protein-glutamate O-methyltransferase CheR [K00575; EC 2.1.1.80]
E1956_03490: chemotaxis protein CheR [K00575; EC 2.1.1.80]
fliG (E1956_03710): flagellar motor switch protein FliG [K02410]
fliM (E1956_03680): flagellar motor switch protein FliM [K02416]
fliN (E1956_03675): flagellar motor switch protein FliN [K02417]
E1956_25285: flagellar motor protein [K02556]
motA (E1956_36395): flagellar motor stator protein MotA [K02556]
motA (E1956_03455): flagellar motor stator protein MotA [K02556]
E1956_25290: motility protein B [K02557]
motB (E1956_36390): flagellar motor protein MotB [K02557]
motB (E1956_03460): flagellar motor protein MotB [K02557]

This pathway is Bacterial chemotaxis - Paraburkholderia pallida.
KEGG pathway ppai02030
Class: Cellular Processes > Cell motility
